A KEGG organism pathway
Organism: Pampinifervens florentissimum (Prokaryotes > Bacteria > Aquificota > Pampinifervens)
Projected from a reference pathway through KEGG orthologs, so not all of it need apply to this organism.
Only part of this genome's gene assignments is listed here.

Reactions:
* S-Adenosylmethioninamine => 5'-Methylthioadenosine. S-Adenosylmethioninamine + Putrescine <=> 5'-Methylthioadenosine + Spermidine (R01920, EC 2.5.1.16). Catalysed by spermidine synthase: speE (G3M65_06555).
* S-Methyl-5-thio-D-ribose 1-phosphate <=> S-Methyl-5-thio-D-ribulose 1-phosphate (R04420, EC 5.3.1.23). Catalysed by methylthioribose-1-phosphate isomerase: mtnA (G3M65_02895).
* 2,3-Diketo-5-methylthiopentyl-1-phosphate => 1,2-Dihydroxy-5-(methylthio)pent-1-en-3-one. 2,3-Diketo-5-methylthiopentyl-1-phosphate + H2O <=> 1,2-Dihydroxy-5-(methylthio)pent-1-en-3-one + Orthophosphate (R07395, EC 3.1.3.77). Catalysed by enolase-phosphatase E1: mtnC (G3M65_06245).
* 4-Phospho-L-aspartate => L-Aspartate 4-semialdehyde. L-Aspartate 4-semialdehyde + Orthophosphate + NADP+ <=> 4-Phospho-L-aspartate + NADPH + H+ (R02291, EC 1.2.1.11). Catalysed by aspartate-semialdehyde dehydrogenase: asd (G3M65_08125).
* L-Homoserine => O-Phospho-L-homoserine. ATP + L-Homoserine <=> ADP + O-Phospho-L-homoserine (R01771, EC 2.7.1.39). Catalysed by homoserine kinase: G3M65_09595.
* L-Homocysteine => L-Methionine. 5-Methyltetrahydropteroyltri-L-glutamate + L-Homocysteine <=> Tetrahydropteroyltri-L-glutamate + L-Methionine (R04405, EC 2.1.1.14). Catalysed by 5-methyltetrahydropteroyltriglutamate--homocysteine methyltransferase: metE (G3M65_06595).
* 5'-S-Methyl-5'-thioinosine => S-Methyl-5-thio-D-ribose 1-phosphate. 5'-S-Methyl-5'-thioinosine + Orthophosphate <=> Hypoxanthine + S-Methyl-5-thio-D-ribose 1-phosphate (R09668, EC 2.4.2.44). Catalysed by 5'-methylthioinosine phosphorylase: mtnP (G3M65_06580).
* 2-Oxobutanoate <=> (S)-2-Aminobutanoate. (S)-2-Aminobutanoate + 2-Oxoglutarate <=> 2-Oxobutanoate + L-Glutamate (R10991, EC 2.6.1.42). Catalysed by branched-chain amino acid aminotransferase: ilvE (G3M65_02770).
* 3-Sulfino-L-alanine => 3-Sulfinylpyruvate. 3-Sulfino-L-alanine + 2-Oxoglutarate <=> 3-Sulfinylpyruvate + L-Glutamate (R02619, EC 2.6.1.1). Catalysed by aspartate aminotransferase: G3M65_02265.
* L-Cysteine <=> Mercaptopyruvate. L-Cysteine + 2-Oxoglutarate <=> Mercaptopyruvate + Glutamate (R00896, EC 2.6.1.1). Catalysed by aspartate aminotransferase: G3M65_02265.
* L-Cysteate <=> 3-Sulfopyruvate. L-Cysteate + 2-Oxoglutarate <=> 3-Sulfopyruvate + L-Glutamate (R02433, EC 2.6.1.1). Catalysed by aspartate aminotransferase: G3M65_02265.
* O-Acetyl-L-serine => S-Sulfo-L-cysteine. O-Acetyl-L-serine + Thiosulfate <=> S-Sulfo-L-cysteine + Acetate (R03132, EC 2.5.1.144). Catalysed by S-sulfo-L-cysteine synthase (O-acetyl-L-serine-dependent): cysM (G3M65_07245).
* (2R)-3-Sulfolactate <=> 3-Sulfopyruvate. (2R)-3-Sulfolactate + NAD+ <=> 3-Sulfopyruvate + NADH + H+ (R07136, EC 1.1.1.37). Catalysed by malate dehydrogenase: G3M65_01965.

Name of this pathway: Cysteine and methionine metabolism - Pampinifervens florentissimum
KEGG pathway pflo00270
Class: Metabolism > Amino acid metabolism

Cysteine and methionine are sulfur-containing amino acids. Cysteine is synthesized from serine through different pathways in different organism groups. In bacteria and plants, cysteine is converted from serine (via acetylserine) by transfer of hydrogen sulfide. In animals, methionine-derived homocysteine is used as sulfur source and its condensation product with serine (cystathionine) is converted to cysteine. Cysteine is metabolized to pyruvate in multiple routes. Methionine is an essential amino acid, which animals cannot synthesize. In bacteria and plants, methionine is synthesized from aspartate. S-Adenosylmethionine (SAM), synthesized from methionine and ATP, is a methyl group donor in many important transfer reactions including DNA methylation for regulation of gene expression. SAM may also be used to regenerate methionine in the methionine salvage pathway.
